Pathway: Glycine, serine and threonine metabolism - Secondary endosymbiont of Ctenarytaina eucalypti
KEGG pathway sect00260
Organism: Secondary endosymbiont of Ctenarytaina eucalypti (Prokaryotes > Bacteria > Enterobacteria > unclassified aphid symbionts)
Derived from the reference map by orthology, which does not show that the pathway is active here.
Class: Metabolism > Amino acid metabolism

Reactions:
- L-Aspartate => 4-Phospho-L-aspartate. ATP + L-Aspartate <=> ADP + 4-Phospho-L-aspartate (R00480, EC 2.7.2.4). Catalysed by aspartate kinase: A359_05700.
- 4-Phospho-L-aspartate => L-Aspartate 4-semialdehyde. L-Aspartate 4-semialdehyde + Orthophosphate + NADP+ <=> 4-Phospho-L-aspartate + NADPH + H+ (R02291, EC 1.2.1.11). Catalysed by aspartate-semialdehyde dehydrogenase: A359_04410.
- Glycine <=> L-Serine. 5,10-Methylenetetrahydrofolate + Glycine + H2O <=> Tetrahydrofolate + L-Serine (R00945, EC 2.1.2.1). Catalysed by glycine hydroxymethyltransferase: A359_05390.
- 3-Phosphonooxypyruvate <=> O-Phospho-L-serine. O-Phospho-L-serine + 2-Oxoglutarate <=> 3-Phosphonooxypyruvate + L-Glutamate (R04173, EC 2.6.1.52). Catalysed by phosphoserine aminotransferase: A359_01380.
- Dihydrolipoylprotein => Lipoylprotein. Dihydrolipoylprotein + NAD+ <=> Lipoylprotein + NADH + H+ (R03815, EC 1.8.1.4). Catalysed by dihydrolipoyl dehydrogenase: A359_05660.
- L-Serine => Phosphatidylserine. CDP-diacylglycerol + L-Serine <=> CMP + Phosphatidylserine (R01800, EC 2.7.8.8). Catalysed by CDP-diacylglycerol---serine O-phosphatidyltransferase: A359_09410.
- L-Serine => L-Tryptophan. L-Serine + Indoleglycerol phosphate <=> L-Tryptophan + D-Glyceraldehyde 3-phosphate + H2O (R02722, EC 4.2.1.20). Catalysed by tryptophan synthase alpha chain: A359_07590; tryptophan synthase beta chain: A359_07580.
- 2-Phospho-D-glycerate <=> 3-Phospho-D-glycerate (R01518, EC 5.4.2.11). Catalysed by 2,3-bisphosphoglycerate-dependent phosphoglycerate mutase: A359_02480.
